L-arginine biosynthesis in Nonomuraea montanisoli

Class: Amino-acid biosynthesis. Proteins placed by automatic annotation (unreviewed entries).

Sub-pathway: N(2)-acetyl-L-ornithine from L-glutamate
Step 1 of 4: amino-acid N-acetyltransferase (EC 2.3.1.1); glutamate N-acetyltransferase (EC 2.3.1.35). Genes: argJ (HTZ77_38810, A0A7Y6M8E5)
  L-glutamate + acetyl-CoA = N-acetyl-L-glutamate + CoA + H(+) [RHEA:24292]
  N(2)-acetyl-L-ornithine + L-glutamate = N-acetyl-L-glutamate + L-ornithine [RHEA:15349]
Step 2 of 4: acetylglutamate kinase (EC 2.7.2.8). Genes: argB (HTZ77_38815, A0A7Y6M834)
  N-acetyl-L-glutamate + ATP = N-acetyl-L-glutamyl 5-phosphate + ADP [RHEA:14629]
Step 3 of 4: N-acetyl-gamma-glutamyl-phosphate reductase (EC 1.2.1.38). Genes: argC (HTZ77_38805, A0A7Y6M6U8)
  N-acetyl-L-glutamate 5-semialdehyde + phosphate + NADP(+) = N-acetyl-L-glutamyl 5-phosphate + NADPH + H(+) [RHEA:21588]
Step 4 of 4: acetylornithine transaminase (EC 2.6.1.11). Genes: argD (HTZ77_38820, A0A7Y6IFT5)
  N(2)-acetyl-L-ornithine + 2-oxoglutarate = N-acetyl-L-glutamate 5-semialdehyde + L-glutamate [RHEA:18049]

Sub-pathway: carbamoyl phosphate from bicarbonate
Step 1 of 1: carbamoyl-phosphate synthase (glutamine-hydrolyzing) (EC 6.3.5.5). Genes: carA (HTZ77_07685, A0A7Y6I415)
  hydrogencarbonate + L-glutamine + 2 ATP + H2O = carbamoyl phosphate + L-glutamate + 2 ADP + phosphate + 2 H(+) [RHEA:18633]
  L-glutamine + H2O = L-glutamate + NH4(+) [RHEA:15889]
Step 1 of 1: carbamoyl-phosphate synthase (glutamine-hydrolyzing) (EC 6.3.5.5); carbamoyl-phosphate synthase (ammonia) (EC 6.3.4.16). Genes: carB (HTZ77_07680, A0A7Y6I3Z6)
  hydrogencarbonate + L-glutamine + 2 ATP + H2O = carbamoyl phosphate + L-glutamate + 2 ADP + phosphate + 2 H(+) [RHEA:18633]
  hydrogencarbonate + NH4(+) + 2 ATP = carbamoyl phosphate + 2 ADP + phosphate + 2 H(+) [RHEA:18029]

Sub-pathway: L-arginine from L-ornithine and carbamoyl phosphate
Step 2 of 3: argininosuccinate synthase (EC 6.3.4.5). Genes: argG (HTZ77_06700, A0A7Y6I410), argG (HTZ77_38835, A0A7Y6II74)
  L-citrulline + L-aspartate + ATP = 2-(N(omega)-L-arginino)succinate + AMP + diphosphate + H(+) [RHEA:10932]
Step 3 of 3: argininosuccinate lyase (EC 4.3.2.1). Genes: argH (HTZ77_38840, A0A7Y6IGT4)
  2-(N(omega)-L-arginino)succinate = fumarate + L-arginine [RHEA:24020]

Not placed at a step:
Other members. Genes: argR (HTZ77_38830, A0A7Y6IGP5)
